A KEGG organism pathway
Organism: Gymnodinialimonas sp. 57CJ19 (Prokaryotes > Bacteria > Alphaproteobacteria > Gymnodinialimonas)
Projected from a reference pathway through KEGG orthologs, so not all of it need apply to this organism.

Reactions
  alpha-D-Ribose 1-methylphosphonate 5-triphosphate => alpha-D-Ribose 1-methylphosphonate 5-phosphate. alpha-D-Ribose 1-methylphosphonate 5-triphosphate + H2O <=> alpha-D-Ribose 1-methylphosphonate 5-phosphate + Diphosphate (R10186, EC 3.6.1.63). Catalysed by alpha-D-ribose 1-methylphosphonate 5-triphosphate diphosphatase: AADW23_16330, AADW23_17695.
  alpha-D-Ribose 1,2-cyclic phosphate 5-phosphate => D-Ribose 1,5-bisphosphate. alpha-D-Ribose 1,2-cyclic phosphate 5-phosphate + H2O <=> D-Ribose 1,5-bisphosphate (R10205, EC 3.1.4.55). Catalysed by phosphoribosyl 1,2-cyclic phosphate phosphodiesterase: AADW23_08705.

Name of this pathway: Phosphonate and phosphinate metabolism - Gymnodinialimonas sp. 57CJ19
KEGG pathway gyj00440
Class: Metabolism > Metabolism of other amino acids

Natural products containing carbon-phosphorous bonds, so-called C-P compounds, are derivatives of phosphonate and phosphinate with substitution of alkyl group for hydrogen of phosphorus-hydrogen bonds. C-P compounds have been found in many organisms, but only protists and bacteria, mostly Actinobacteria, have biosynthetic capacity. A common reaction in the biosynthetic pathway is C-P bond forming reaction from phosphoenolpyruvate (PEP) to phosphonopyruvate (PnPy) catalyzed by PEP phosphomutase. 2-Aminoethylphosphonate (AEP) is the most abundant C-P compound in the natural world. AEP derivatives include phosphonoprotein, phosphonoglycan, and phosphonolipid. Other known C-P compounds are bioactive substances used in medicine (antibiotics) and agriculture (herbicide) such as fosfomycin, FR-33289, rhizocticin, and bialaphos.
